# Photosynthesis > photophosphorylation > photosystem I > LHC-I complex > component LHCa6

Organism: Helianthus annuus
Source: MapMan bin assignment (PLAZA 5.0)

Genes assigned to this bin (1):
- HanXRQChr04g0125921

Identifier: 1.1.4.1.6
Parent bin: Photosynthesis > photophosphorylation > photosystem I > LHC-I complex
